Carbohydrate-active enzymes of one genome, by CAZy family (locus or protein name [GenBank protein]).
Glycoside Hydrolases (GH) in 34 proteins; GlycosylTransferases (GT) in 39 proteins; Polysaccharide Lyases (PL) in 2 proteins; Carbohydrate Esterases (CE) in 3 proteins; Carbohydrate-Binding Modules (CBM) in 9 proteins

GH3
  SAMN04490202_0539 [SDO31154.1]
  SAMN04490202_1242 [SDO55677.1]
GH13
  SAMN04490202_5289 [SDP63879.1]
  SAMN04490202_5281 [SDP63728.1]
  SAMN04490202_5280 [SDP63715.1]
GH13+CBM20
  SAMN04490202_4549 [SDP50381.1]
GH15
  SAMN04490202_0731 [SDO38722.1]
GH17
  SAMN04490202_4289 [SDP44630.1]
GH17+GT2
  SAMN04490202_1430 [SDO63134.1]
GH19
  SAMN04490202_1364 [SDO60076.1]
GH23
  SAMN04490202_0678 [SDO36706.1]
  SAMN04490202_0197 [SDO21403.1]
  SAMN04490202_0930 [SDO45115.1]
  SAMN04490202_1537 [SDO68028.1]
  SAMN04490202_0552 [SDO31544.1]
GH23+CBM50+CBM50
  SAMN04490202_5189 [SDP61997.1]
GH33
  neuraminidase [SDP58659.1]
GH50
  SAMN04490202_1310 [SDO58028.1]
GH73
  SAMN04490202_4190 [SDP42399.1]
GH77
  SAMN04490202_5290 [SDP63896.1]
GH102
  SAMN04490202_3051 [SDP14861.1]
GH103
  SAMN04490202_3385 [SDP23231.1]
  SAMN04490202_3392 [SDP23434.1]
GH166+CE21
  SAMN04490202_1880 [SDO79326.1]
GH186
  SAMN04490202_2246 [SDO91574.1]
  SAMN04490202_1477 [SDO65382.1]
GHnc
  SAMN04490202_0513 [SDO30431.1]
  SAMN04490202_1082 [SDO49826.1]
  SAMN04490202_3386 [SDP23252.1]
GT2
  SAMN04490202_2245 [SDO91533.1]
  SAMN04490202_0961 [SDO46190.1]
  SAMN04490202_0235 [SDO22761.1]
  SAMN04490202_1496 [SDO66257.1]
  SAMN04490202_2185 [SDO89565.1]
  SAMN04490202_3734 [SDP31854.1]
  SAMN04490202_0236 [SDO22792.1]
  SAMN04490202_5858 [SDP73285.1]
  SAMN04490202_5100 [SDP60457.1]
GT4
  SAMN04490202_0510 [SDO30334.1]
  SAMN04490202_2137 [SDO88200.1]
  SAMN04490202_1875 [SDO79182.1]
  SAMN04490202_1719 [SDO74168.1]
  SAMN04490202_4421 [SDP47647.1]
  SAMN04490202_2141 [SDO88312.1]
  SAMN04490202_0233 [SDO22711.1]
  SAMN04490202_3882 [SDP35620.1]
  SAMN04490202_2148 [SDO88563.1]
  SAMN04490202_0971 [SDO46486.1]
GT5
  SAMN04490202_5292 [SDP63936.1]
GT9
  SAMN04490202_2150 [SDO88623.1]
  SAMN04490202_2149 [SDO88593.1]
GT19
  SAMN04490202_1405 [SDO61802.1]
GT28
  SAMN04490202_3703 [SDP31077.1]
GT30
  SAMN04490202_2127 [SDO87807.1]
GT35
  SAMN04490202_2271 [SDO92536.1]
GT51
  SAMN04490202_3566 [SDP27917.1]
  SAMN04490202_2992 [SDP13050.1]
  SAMN04490202_2213 [SDO90396.1]
GT73
  SAMN04490202_0480 [SDO29387.1]
GT84+GH189+GH94
  SAMN04490202_5060 [SDP59795.1]
GT104
  SAMN04490202_0909 [SDO44405.1]
GT119
  SAMN04490202_3702 [SDP31057.1]
  SAMN04490202_3384 [SDP23175.1]
GT121
  SAMN04490202_2135 [SDO88142.1]
  SAMN04490202_0234 [SDO22738.1]
GTnc
  SAMN04490202_2138 [SDO88234.1]
  SAMN04490202_5362 [SDP65033.1]
PL5
  SAMN04490202_3728 [SDP31699.1]
PL7
  SAMN04490202_3063 [SDP15211.1]
CE4
  SAMN04490202_4391 [SDP46995.1]
CE11
  SAMN04490202_3709 [SDP31219.1]
CBM48+GH13
  SAMN04490202_5282 [SDP63748.1]
  SAMN04490202_5287 [SDP63844.1]
  SAMN04490202_5291 [SDP63918.1]
CBM50
  SAMN04490202_1388 [SDO60934.1]
  SAMN04490202_2689 [SDP04637.1]
  SAMN04490202_2093 [SDO86610.1]
  SAMN04490202_2330 [SDO94621.1]

This is Pseudomonas reinekei BS3776.